Organism: Brassica oleracea
Source: MapMan bin assignment (PLAZA 5.0)

Cysteine oxidase (12):
BolC9t59042H, BolC4t24950H, BolC8t52600H, BolC3t15206H, BolC3t13291H, BolC8t50998H, BolC5t30377H, BolC4t26222H, BolC4t22031H, BolC5t33711H, BolC7t43594H, BolC1t00382H

Transferase (2):
BolC5t34349H, BolC9t59876H

Nt-glutamine amidase (1):
BolC3t15165H

Nt-asparagine amidase (1):
BolC4t22170H

MapMan bin: Protein homeostasis > ubiquitin-proteasome system > N-degron pathways > Arg/N-degron pathway > N-terminal modification
Identifier: 19.2.1.2.1
Parent bin: Protein homeostasis > ubiquitin-proteasome system > N-degron pathways > Arg/N-degron pathway
Child terms with annotated genes: Protein homeostasis > ubiquitin-proteasome system > N-degron pathways > Arg/N-degron pathway > N-terminal modification > cysteine oxidase (PCO) (12); Protein homeostasis > ubiquitin-proteasome system > N-degron pathways > Arg/N-degron pathway > N-terminal modification > arginyl-tRNA-protein transferase (ATE) (2); Protein homeostasis > ubiquitin-proteasome system > N-degron pathways > Arg/N-degron pathway > N-terminal modification > Nt-glutamine amidase (NTAQ) (1); Protein homeostasis > ubiquitin-proteasome system > N-degron pathways > Arg/N-degron pathway > N-terminal modification > Nt-asparagine amidase (NTAN) (1)
